Organism: Zea mays
Source: MapMan bin assignment (PLAZA 5.0)

Genes assigned to this bin (1):
- LOC100283185 (uncharacterized LOC100283185)

MapMan bin: Redox homeostasis > thiol-based redox regulation > thioredoxin activities > O-type thioredoxin
Identifier: 10.4.3.3
Parent bin: Redox homeostasis > thiol-based redox regulation > thioredoxin activities
